Organism: Beta vulgaris
Source: MapMan bin assignment (PLAZA 5.0)

Nicotianamine synthase (1):
EL10Ac4g09455

MapMan bin: Nutrient uptake > metal homeostasis > iron > chelation-based strategy uptake > phytosiderophore biosynthesis
Identifier: 25.4.2.2.1
Parent bin: Nutrient uptake > metal homeostasis > iron > chelation-based strategy uptake
Child terms with annotated genes: Nutrient uptake > metal homeostasis > iron > chelation-based strategy uptake > phytosiderophore biosynthesis > nicotianamine synthase (1)
